Organism: Desulfomicrobium norvegicum. Proteins placed by automatic annotation (unreviewed entries).

Sub-pathway: UDP-N-acetyl-alpha-D-glucosamine from N-acetyl-alpha-D-glucosamine 1-phosphate
Step 1 of 1: UDP-N-acetylglucosamine diphosphorylase (EC 2.7.7.23); glucosamine-1-phosphate N-acetyltransferase (EC 2.3.1.157). Genes: glmU (SAMN05421830_11070, A0A8G2C4F1)
  N-acetyl-alpha-D-glucosamine 1-phosphate + UTP + H(+) = UDP-N-acetyl-alpha-D-glucosamine + diphosphate [RHEA:13509]
  alpha-D-glucosamine 1-phosphate + acetyl-CoA = N-acetyl-alpha-D-glucosamine 1-phosphate + CoA + H(+) [RHEA:13725]

Pathway: UDP-N-acetyl-alpha-D-glucosamine biosynthesis (nucleotide-sugar biosynthesis) in Desulfomicrobium norvegicum.
